methyl indole-3-acetate interconversion

Organism: Musa balbisiana
Source: MbalbisianaCyc enzyme list, placed on PMN pathways by enzyme name (computationally predicted pathway/genome database)

Identifier: PWY-6303
Synonyms: MeIAA interconversion; Methyl IAA biosynthesis
Pathway class: Auxin Biosynthesis; Metabolite Interconversion
Linked pathways: (indol-3-yl)acetate -> indole-3-acetate biosynthesis II
Evidence in the reference record: experimental
References: PMID 16169896, 18467465

Summary (from the reference record of this pathway):
Indole-3-acetic acid (IAA) is an abundant form of the potent phytohormone auxin. It affects many aspects of plant growth and development and also participates in responses to biotic and abiotic stimuli [PMID 15749753, 18541211]. IAA can be conjugated to a number of small molecules, including sugars and amino acids and it can be modified with additional functional groups, including a methyl group. All of these additions, including methylation, can affect the biological activity and biochemical properties of this important hormone [PMID 15749753]. The biological relevance of methyl IAA (MeIAA) is still under investigation. The addition of a methyl group to IAA converts it from an acid to a nonpolar compound and should enable it to cross membranes more easily. [PMID 18467465]. Some experiments suggest that MeIAA is an inactive form of IAA [PMID 18467465]. On the other hand, several studies have shown that the exogenous application of MeIAA can cause auxin-like phenotypic changes in plants, and, in some cases, the phenotypes are even stronger than when IAA is applied directly [PMID 16169896, 17926040]. Therefore, if MeIAA is inactive, this suggests that plants must have adequate levels of MeIAA methylesterase activity to convert exogenously applied MeIAA to IAA. Endogenous MeIAA, like methyl salicylate [PMID 17916738], may be a transport form of the hormone that is moved from its site of production to a site of auxin activity and then transformed into active IAA by methylesterases [PMID 18467465]. MeIAA is difficult to detect in plants [PMID 16169896, 18467465], and this compound only accumulates at very low levels in Arabidopsis [PMID 18367217] however it has been observed in a number of plant species (catalogued in KNApSAcK). In addition, the phenotypic effects caused by changes the levels of IAMT or MES activity in plants argue that this pathway is important for normal plant growth and development [PMID 16169896, 18467465]. Additional work will be needed to clarify the biological role of MeIAA and to identify the taxonomic distribution of this pathway that can reversibly methylate an important regulator of plant growth, development, and environmental response. Please note: Neither MeIAA nor MeIAA methylesterase activity have been experimentally verified in Populus trichocarpa or Picea glauca even though both have active IAA methyltransferases [PMID 17499822, 19369216]. However, it seems likely that the back reaction occurs. Notably, Populus trichocarpa and other Picea species do have predicted proteins with high similarity to the MeIAA methylesterase from Arabidopsis.

Steps:
1. S-adenosyl-L-methionine + (indol-3-yl)acetate => methyl (indol-3-yl)acetate + S-adenosyl-L-homocysteine (EC 2.1.1.278; RXN-9825)
   enzyme: indole-3-acetate carboxyl methyltransferase, encoded by ITC1587_BCHR1_G01711, ITC1587_BCHR1_G01712
   follows step 2
2. methyl (indol-3-yl)acetate + H2O => H+ + (indol-3-yl)acetate + methanol (EC 3.1.1.1; RXN-10711)
   no enzyme is linked to this step in the database

Genes (2): ITC1587_BCHR1_G01711, ITC1587_BCHR1_G01712
